Organism: Ceratophyllum demersum
Source: MapMan bin assignment (PLAZA 5.0)

Genes assigned to this bin (4):
CDE07G1501, CDE06G1458, CDE04G2571, CDE12G0534

MapMan bin: Cell cycle organisation > cell cycle control > cyclin-dependent regulation > cyclin activities > cyclin (CYCB)
Identifier: 13.1.1.1.2
Parent bin: Cell cycle organisation > cell cycle control > cyclin-dependent regulation > cyclin activities
